MapMan bin: Photosynthesis > photophosphorylation > photosystem II > assembly > thioredoxin (TRX-M)
Species: Oryza sativa Japonica Group
Database: MapMan bin assignment (MapMan store resource 541)
Identifier: 1.1.1.3.20
Parent bin: Photosynthesis > photophosphorylation > photosystem II > assembly

Genes assigned to this bin (4):
LOC4336484 LOC4330107 LOC9270622 LOC9270732
